Pathway: Monobactam biosynthesis - Streptomyces ferrugineus
KEGG pathway sfeu00261
Organism: Streptomyces ferrugineus (Prokaryotes > Bacteria > Actinomycetota > Streptomyces)
Projected from a reference pathway through KEGG orthologs, so not all of it need apply to this organism.
Only part of this genome's gene assignments is listed here.
Class: Metabolism > Biosynthesis of other secondary metabolites

[Reactions]
  L-4-Hydroxyphenylglycine + L-Arginine + L-Serine => Nocardicin G. 5 ATP + 3 L-4-Hydroxyphenylglycine + L-Arginine + L-Serine + H2O <=> 5 AMP + 5 Diphosphate + Nocardicin G + L-4-Hydroxyphenylglycyl-L-arginine (R10880). Catalysed by MbtH protein: IM697_29550, IM697_36905, IM697_42685.
  L-Aspartate => 4-Phospho-L-aspartate. ATP + L-Aspartate <=> ADP + 4-Phospho-L-aspartate (R00480, EC 2.7.2.4). Catalysed by aspartate kinase: IM697_43405.
  Sulfate => Adenylyl sulfate. ATP + Sulfate <=> Diphosphate + Adenylyl sulfate (R00529, EC 2.7.7.4). Catalysed by sulfate adenylyltransferase subunit 1: IM697_32445; sulfate adenylyltransferase subunit 2: cysD (IM697_32440).
  Pyruvate + L-Aspartate 4-semialdehyde => (2S,4S)-4-Hydroxy-2,3,4,5-tetrahydrodipicolinate. L-Aspartate 4-semialdehyde + Pyruvate <=> (2S,4S)-4-Hydroxy-2,3,4,5-tetrahydrodipicolinate + H2O (R10147, EC 4.3.3.7). Catalysed by 4-hydroxy-tetrahydrodipicolinate synthase: IM697_08660, dapA (IM697_12590), IM697_12730, dapA (IM697_34435).
  (2S,4S)-4-Hydroxy-2,3,4,5-tetrahydrodipicolinate => 2,3,4,5-Tetrahydrodipicolinate. 2,3,4,5-Tetrahydrodipicolinate + NAD+ + H2O <=> (2S,4S)-4-Hydroxy-2,3,4,5-tetrahydrodipicolinate + NADH + H+ (R04198, EC 1.17.1.8). Catalysed by 4-hydroxy-tetrahydrodipicolinate reductase: IM697_34460.
  (2S,4S)-4-Hydroxy-2,3,4,5-tetrahydrodipicolinate => 2,3,4,5-Tetrahydrodipicolinate. 2,3,4,5-Tetrahydrodipicolinate + NADP+ + H2O <=> (2S,4S)-4-Hydroxy-2,3,4,5-tetrahydrodipicolinate + NADPH + H+ (R04199, EC 1.17.1.8). Catalysed by 4-hydroxy-tetrahydrodipicolinate reductase: IM697_34460.
  (S)-4-Hydroxymandelate => 4-Hydroxyphenylglyoxylate. (S)-4-Hydroxymandelate + Oxygen <=> 4-Hydroxyphenylglyoxylate + Hydrogen peroxide (R06633, EC 1.1.3.46). Catalysed by 4-hydroxymandelate oxidase: IM697_27410.

[Other genes on the map]
  IM697_07865: aspartate-semialdehyde dehydrogenase [K00133; EC 1.2.1.11]
  IM697_43400: aspartate-semialdehyde dehydrogenase [K00133; EC 1.2.1.11]
